One subsystem of Gut microbiome atlas model msp_1472c, a genome-scale metabolic model of unclassified Paraeggerthella (metagenomic species pangenome msp_1472c): 4 reactions.
The model file names no subsystems; reactions are grouped by the subsystem or pathway that their identifiers have in BiGG, VMH, KEGG or MetaCyc, so a group may be only a fragment of its pathway.

- UDP-glucose ⇌ UDP-galactose in the cytosol. UDPglucose 4-epimerase (EC 5.1.3.2), no gene assigned.
- UDP-galactose ⇌ UDP-D-galacto-1,4-furanose in the cytosol. UDP-D-galactopyranose furanomutase (EC 5.4.99.9), no gene assigned.
- ATP + D-Tagatose 6-phosphate → ADP + D-Tagatose 1,6-biphosphate in the cytosol. ATP:D-tagatose-6-phosphate 1-phosphotransferase (EC 2.7.1.11, 2.7.1.144, 2.7.1.145, 2.7.1.56), no gene assigned.
- H+ + N-Acetyl-D-chondrosamine + Protein N-pros-phosphohistidine → N-Acetyl-D-galactosamine 6-phosphate + Protein histidine in the cytosol. Protein-N(pai)-phosphohistidine:N-Acetyl-D-galactosamine (EC 2.7.1.69), no gene assigned.

Subsystem: Galactose metabolism